Aromatic Compounds Degradation, B Ketoadipate pathway in Photobacterium sanctipauli A 394
Subsystem of EMBL GEMs Photobacterium sanctipauli A 394, a genome-scale metabolic model of Photobacterium sanctipauli A 394. It holds 7 reactions and 5 genes.
The model file names no subsystems; reactions are grouped by the subsystem or pathway that their identifiers have in BiGG, VMH, KEGG or MetaCyc, so a group may be only a fragment of its pathway.

- 4-Hydroxybenzoate + H+ + NADPH + O2 -> H2O + NADP+ + 3,4-Dihydroxybenzoate in the cytosol. 4 hydroxybenzoate NADPHoxygen oxidoreductase  3 hydroxylating (EC 1.14.13.33), encoded by WP_036818911.1.
- O2 + 3,4-Dihydroxybenzoate -> 2 H+ + Cis,cis-Butadiene-1,2,4-tricarboxylate in the cytosol. Protocatechuate 3 4 dioxygenase (EC 1.13.11.3), no gene assigned.
- H+ + Cis,cis-Butadiene-1,2,4-tricarboxylate -> 4-Carboxymuconolactone in the cytosol. MUCCY kt (EC 5.5.1.2), encoded by WP_051901987.1.
- H+ + 4-Carboxymuconolactone -> CO2 + 5-Oxo-4,5-dihydrofuran-2-acetate in the cytosol. 4CMLCL kt (EC 4.1.1.44), encoded by WP_036819230.1.
- H2O + 5-Oxo-4,5-dihydrofuran-2-acetate -> H+ + 3-Oxoadipate in the cytosol. 3-oxoadipate enol-lactone hydrolase (EC 3.1.1.24), encoded by WP_081879100.1.
- Succinyl-CoA + 3-Oxoadipate -> 3-Oxoadipyl-CoA + Succinate in the cytosol. 3-oxoadipate CoA-transferase (EC 2.8.3.6), no gene assigned.
- 3-Dehydroshikimate -> H2O + 3,4-Dihydroxybenzoate in the cytosol. Dehydroshikimate dehydratase (EC 4.2.1.118), encoded by WP_081878935.1.

Genes: WP_036819230.1, WP_036818911.1, WP_081878935.1, WP_051901987.1, WP_081879100.1